Endochondral ossification with skeletal dysplasias
Organism: Pan troglodytes. WikiPathways WP4808.
This pathway was inferred from Homo sapiens pathway WP4808.gpml (WP4808_r141620) with a 97.0% conversion rate.
Classified as: brachydactyly type A1; chondrodysplasia Blomstrand type; metaphyseal dysplasia; regulatory pathway; metaphyseal dysplasia-maxillary hypoplasia-brachydacty syndrome; polydactyly; chondrocyte; spondylometaepiphyseal dysplasia, short limb-hand type; osteoclast; obsolete osteochondroclast; osteogenesis imperfecta; Greig cephalopolysyndactyly syndrome; achondroplasia; hypochondroplasia; spondyloepimetaphyseal dysplasia, Missouri type; osteoglophonic dysplasia; camptodactyly-tall stature-scoliosis-hearing loss syndrome; Jansen's metaphyseal chondrodysplasia; Eiken syndrome; Schmid metaphyseal chondrodysplasia; Crouzon syndrome-acanthosis nigricans syndrome; cleidocranial dysplasia; acrocapitofemoral dysplasia; Pallister-Hall syndrome; Pfeiffer syndrome; Muenke Syndrome

Taken from existing Endochondral Ossification pathway

Added diseases linked with a dotted arrow to GeneProduct nodes, dotted arrow indicates what diseases are caused by mutation in the respective genes.

Interactions:
- FGF18 leads to FGFR3
- FGF18 leads to VEGFA
- FGFR3 leads to OMIM:100800 Achondroplasia; OMIM:612247 Crouzon syndrome with acanthosis nigricans; OMIM:616482 Achondroplasia, severe, with developmental delay and acanthosis nigricans; OMIM:187601 Thanatophoric dysplasia, type II; OMIM:187600 Thanatophoric dysplasia, type I; OMIM:602849 Muenke syndrome; OMIM:146000 Hypochondroplasia; OMIM:610474 Camptodactyly, tall stature, and hearing loss syndrome (dashed line)
- FGFR3 leads to STAT1
- STAT1 leads to Hypertrophy
- STAT1 inhibits Proliferation
- Hypertrophy inhibits COL2A1
- Hypertrophy leads to IHH (dashed line)
- Hypertrophy leads to COL10A1
- COL2A1 leads to OMIM:151210 Platyspondylic lethal skeletal dysplasia, Torrance type; OMIM:183900 Spondyloepiphyseal dysplasia congenita; OMIM:609162 Czech dysplasia; OMIM:184250 Spondyloepimetaphyseal dysplasia, Strudwick type; OMIM:108300 Stickler syndrome, type I; OMIM:271700 Spondyloperipheral dysplasia; OMIM:200610 Achondrogenesis, type II; OMIM:608805 Avascular necrosis of femoral head, primary, 1; OMIM:156550 Kniest dysplasia (dashed line)
- COL2A1 leads to Hypertrophy
- COL2A1 leads to MMP13
- COL2A1 leads to DDR2
- COL2A1 leads to degradation (with (MMP13, MMP9))
- MMP13 leads to OMIM:602111 Spondyloepimetaphyseal dysplasia, Missouri type; OMIM:250400 Metaphyseal dysplasia, Spahr type (dashed line)
- DDR2 leads to OMIM:271665 Spondylometaepiphyseal dysplasia, short limb-hand type (dashed line)
- IHH leads to Proliferation
- IHH <-> BMPs
- IHH leads to OMIM:185900 Chromosome 2q35 duplication syndrome; OMIM:607778 Acrocapitofemoral dysplasia; OMIM:112500 Brachydactyly, type A1 (dashed line)
- IHH leads to Osteoblastic differentiation
- IHH leads to PTCH1
- IHH leads to TGFB2
- BMPs inhibits FGF2
- FGF2 inhibits Proliferation
- FGF2 inhibits IHH
- FGF2 inhibits PTH1R
- PTH1R inhibits Hypertrophy
- PTH1R leads to Proliferation
- PTH1R leads to OMIM:600002 Eiken syndrome; OMIM:215045 Chondrodysplasia, Blomstrand type; OMIM:156400 Metaphyseal chondrodysplasia, Jansen type (dashed line)
- PTCH1 inhibits GLI3
- PTCH1 leads to TGFB2
- GLI3 leads to Hypertrophy (dashed line)
- GLI3 inhibits Proliferation
- GLI3 inhibits PTHLH (dashed line)
- GLI3 leads to OMIM:174700 Polydactyly, Preaxial IV; OMIM:146510 Pallister-Hall syndrome; OMIM:175700 Greig cephalopolysyndactyly syndrome (dashed line)
- PTHLH leads to SOX9
- PTHLH leads to PTH1R
- PTHLH leads to NKX3-2
- SOX9 inhibits Hypertrophy
- SOX9 leads to Proliferation
- SOX9 leads to COL2A1
- SOX9 inhibits RUNX2
- SOX9 leads to SOX6
- SOX9 leads to SOX5
- RUNX2 leads to Hypertrophy
- RUNX2 leads to IHH
- RUNX2 leads to COL10A1
- RUNX2 leads to OMIM:119600 Cleidocranial dysplasia; OMIM:156510 Metaphyseal dysplasia with maxillary hypoplasia with or without brachydactyly (dashed line)
- COL10A1 leads to DDR2
- COL10A1 leads to OMIM:156500 Metaphyseal chondrodysplasia, Schmid type (dashed line)
- SOX6 inhibits Full differentiation
- SOX5 inhibits Full differentiation
- NKX3-2 inhibits RUNX2
- TGFB2 leads to PTHLH
- TGFB2 inhibits SCIN
- SCIN leads to Hypertrophy
- VEGFA leads to Vascular invasion
- Growth hormone leads to GHR
- GHR leads to IGF1
- IGF1 leads to IGF1R
- IGF1R leads to Hypertrophy (dashed line)
- IGF1R leads to Proliferation
- FRZB inhibits WNT signaling canonical / non-canonical
- WNT signaling canonical / non-canonical -- Hypertrophy
- WNT signaling canonical / non-canonical -- Proliferation
- THRA leads to IGF1
- THRA leads to IGF1R
- THRA leads to AKT1
- THRA leads to STAT5B
- TNAP leads to Mineralization
- TNAP leads to Hypertrophy
- RUNX2 leads to OMIM:156510 Metaphyseal dysplasia with maxillary hypoplasia with Or without brachydactyly; OMIM:119600 Cleidocranial dysplasia (dashed line)
- RUNX2 leads to VEGFA
- CST5 inhibits ENPP1
- CST5 leads to Dying
- CST5 leads to Hypertrophy
- ENPP1 inhibits Mineralization
- BMP6 -- Hypertrophy (Direction of effect unclear)
- BMP6 leads to Proliferation (dashed line)
- IGF2 leads to IGF1R
- KIF3A inhibits Hypertrophy
- IFT88 leads to Hypertrophy
- Triiodothyronine leads to THRA
- Triiodothyronine leads to Dying
- THRA leads to FGFR3
- THRA leads to Hypertrophy
- Thyroid hormone leads to THRA
- BMP7 leads to Proliferation
- ACAN leads to degradation (with (MMP13, MMP9), (ADAMTS5, ADAMTS1, ADAMTS4))
- Gs leads to cAMP
- cAMP leads to PRKACA
- PRKACA leads to SOX9
- MMP9 leads to OMIM:613073 Metaphyseal anadysplasia 2 (dashed line)
- Integrins -- COL2A1
- Integrins -- COL10A1
- PTH leads to PTH1R
- PTH inhibits RUNX2
- Thyroid hormone inhibits PTH1R
- CHST11 leads to TGFB1 (dashed line)
- TGFB1 leads to Dying
- TGFB1 inhibits Hypertrophy
- TGFB1 leads to PTHLH
- MEF2C leads to COL10A1
- MEF2C leads to RUNX2
- SERPINH1 leads to OMIM:613848 Osteogenesis imperfecta, type X (dashed line)
- Oxygen leads to RUNX2
- Oxygen leads to HDAC4
- HDAC4 inhibits RUNX2
- HDAC4 leads to OMIM:600430 Chromosome 2q37 deletion syndrome (dashed line)
- FGFR1 leads to OMIM:615465 Hartsfield syndrome; OMIM:101600 Pfeiffer syndrome; OMIM:166250 Osteoglophonic dysplasia (dashed line)
- (RUNX3, RUNX2) leads to Full differentiation
- CDKN1C leads to OMIM:614732 Intrauterine growth retardation, metaphyseal dysplasia, adrenal hypoplasia congenita, and genital anomalies (dashed line)
- MGP leads to OMIM:245150 Keutel syndrome (dashed line)

Also drawn, without a connecting line: Cathepsin L2 (CTSV); PLAT; PLAU

Genes and proteins (62): ALPL, SPP1, FGFR3, MMP13, ACAN, BMPR1A, IHH, FGFR1, IGF2, BMP6, IGF1, SLC38A2, TGFB1, CAB39, MEF2C, COL2A1, ADAMTS5, RUNX3, PTH, FGF18, CALM3, SCIN, RUNX2, FGF2, SOX6, PTCH1, ENPP1, PRKACA, KIF3A, CHST11, CTSV, TGFB2, AKT1, GLI3, HMGCS1, VEGFA, MMP9, SERPINH1, BMP7, CDKN1C, SOX9, THRA, STAT1, ADAMTS1, GHR, PLAU, MGP, STAT5B, COL10A1, ADAMTS4, IGF1R, IFT88, DDR2, NKX3-2, CST5, FRZB, PLAT, HDAC4, PTHLH, PTH1R, SOX5, TIMP3

Metabolites: Oxygen (HMDB0001377), Triiodothyronine (CHEBI:24864), Thyroid hormone (CHEBI:60311), cAMP (HMDB0000058)

Diagram labels: Cartilage; Chondrocyte proliferation; Chondrocyte (pre)hypertrophy; Chondrocyte death; Removal of extracellular matrix and invasion by bone cells; Bone; Removal of cartilage matrix; Cathepsins and calpains
Notes on components:
- SCIN: PMID: 17097081
- Cathepsin L2 (CTSV): Taken as homologue to mouse Cathepsin L (Ctsl)
- CST5: Taken as human homologue of mouse Cst10
- CST5: PMID: 13679380
References:
- Belluoccio D et al. (2008) A microarray approach for comparative expression profiling of the discrete maturation zones of mouse growth plate cartilage. Biochim Biophys Acta. PMID 18374667
- Mackie EJ et al. (2008) Endochondral ossification: how cartilage is converted into bone in the developing skeleton. Int J Biochem Cell Biol. PMID 17659995
- Randau TM et al. (2013) The effect of dexamethasone and triiodothyronine on terminal differentiation of primary bovine chondrocytes and chondrogenically differentiated mesenchymal stem cells. PLoS One. PMID 23977373